A KEGG organism pathway
Organism: Flavisolibacter ginsenosidimutans (Prokaryotes > Bacteria > Bacteroidota > Flavisolibacter)
Projected from a reference pathway through KEGG orthologs, so not all of it need apply to this organism.

Reaction sequence 1
1) Pyruvate => (S)-2-Acetolactate. (S)-2-Acetolactate + CO2 <=> 2 Pyruvate (R00226, EC 2.2.1.6). Catalysed by acetolactate synthase I/II/III large subunit: ilvB (FSB75_08405); acetolactate synthase I/III small subunit: ilvN (FSB75_08400).
2) (S)-2-Acetolactate <=> 3-Hydroxy-3-methyl-2-oxobutanoic acid (R05071, EC 1.1.1.86). Catalysed by ketol-acid reductoisomerase: ilvC (FSB75_08395).
3) 3-Hydroxy-3-methyl-2-oxobutanoic acid <=> (R)-2,3-Dihydroxy-3-methylbutanoate. (R)-2,3-Dihydroxy-3-methylbutanoate + NADP+ <=> 3-Hydroxy-3-methyl-2-oxobutanoic acid + NADPH + H+ (R04440, EC 1.1.1.86). Catalysed by ketol-acid reductoisomerase: ilvC.
- Alternative to steps 2-3: (S)-2-Acetolactate => (R)-2,3-Dihydroxy-3-methylbutanoate. (R)-2,3-Dihydroxy-3-methylbutanoate + NADP+ <=> (S)-2-Acetolactate + NADPH + H+ (R04439, EC 1.1.1.86). Catalysed by ketol-acid reductoisomerase: ilvC.
4) (R)-2,3-Dihydroxy-3-methylbutanoate => 3-Methyl-2-oxobutanoic acid. (R)-2,3-Dihydroxy-3-methylbutanoate <=> 3-Methyl-2-oxobutanoic acid + H2O (R04441, EC 4.2.1.9). Catalysed by dihydroxy-acid dehydratase: ilvD (FSB75_08410).
5) 3-Methyl-2-oxobutanoic acid => L-Valine. L-Valine + 2-Oxoglutarate <=> 3-Methyl-2-oxobutanoic acid + L-Glutamate (R01214, EC 2.6.1.42). Catalysed by branched-chain amino acid aminotransferase: FSB75_07950, FSB75_08415, FSB75_08880, FSB75_14695.
6) New starting compound: 2-Oxobutanoate => (S)-2-Aceto-2-hydroxybutanoate. Pyruvate + 2-Oxobutanoate <=> (S)-2-Aceto-2-hydroxybutanoate + CO2 (R08648, EC 2.2.1.6). Catalysed by acetolactate synthase I/II/III large subunit: ilvB; acetolactate synthase I/III small subunit: ilvN.
7) (S)-2-Aceto-2-hydroxybutanoate <=> (R)-3-Hydroxy-3-methyl-2-oxopentanoate (R05069, EC 1.1.1.86). Catalysed by ketol-acid reductoisomerase: ilvC.
8) (R)-3-Hydroxy-3-methyl-2-oxopentanoate <=> (R)-2,3-Dihydroxy-3-methylpentanoate. (R)-2,3-Dihydroxy-3-methylpentanoate + NADP+ <=> (R)-3-Hydroxy-3-methyl-2-oxopentanoate + NADPH + H+ (R05068, EC 1.1.1.86). Catalysed by ketol-acid reductoisomerase: ilvC.
9) (R)-2,3-Dihydroxy-3-methylpentanoate => (S)-3-Methyl-2-oxopentanoic acid. (R)-2,3-Dihydroxy-3-methylpentanoate <=> (S)-3-Methyl-2-oxopentanoic acid + H2O (R05070, EC 4.2.1.9). Catalysed by dihydroxy-acid dehydratase: ilvD.
10) (S)-3-Methyl-2-oxopentanoic acid => L-Isoleucine. L-Isoleucine + 2-Oxoglutarate <=> (S)-3-Methyl-2-oxopentanoic acid + L-Glutamate (R02199, EC 2.6.1.42). Catalysed by branched-chain amino acid aminotransferase: FSB75_07950, FSB75_08415, FSB75_08880, FSB75_14695.

Reaction sequence 2
1) 3-Methyl-2-oxobutanoic acid + Acetyl-CoA => alpha-Isopropylmalate. alpha-Isopropylmalate + CoA <=> Acetyl-CoA + 3-Methyl-2-oxobutanoic acid + H2O (R01213, EC 2.3.3.13). Catalysed by 2-isopropylmalate synthase: FSB75_08435.
2) alpha-Isopropylmalate <=> (2R,3S)-3-Isopropylmalate. alpha-Isopropylmalate <=> 2-Isopropylmaleate + H2O (R03968, EC 4.2.1.33). Catalysed by 3-isopropylmalate/(R)-2-methylmalate dehydratase large subunit: leuC (FSB75_08430); 3-isopropylmalate/(R)-2-methylmalate dehydratase small subunit: leuD (FSB75_08425). Then: (2R,3S)-3-Isopropylmalate <=> 2-Isopropylmaleate + H2O (R04001, EC 4.2.1.33). Catalysed by 3-isopropylmalate/(R)-2-methylmalate dehydratase large subunit: leuC; 3-isopropylmalate/(R)-2-methylmalate dehydratase small subunit: leuD.
3) (2R,3S)-3-Isopropylmalate => 4-Methyl-2-oxopentanoate. (2R,3S)-3-Isopropylmalate + NAD+ <=> (2S)-2-Isopropyl-3-oxosuccinate + NADH + H+ (R04426, EC 1.1.1.85). Catalysed by 3-isopropylmalate dehydrogenase: leuB (FSB75_08420). Then: 4-Methyl-2-oxopentanoate + CO2 <=> (2S)-2-Isopropyl-3-oxosuccinate (R01652). Non-enzymatic.

Reaction sequence 3 (genes listed for only part of it)
1) Pyruvate => (R)-2-Methylmalate. Reaction R07399. No gene is listed for this step.
2) (R)-2-Methylmalate => 2-Methylmaleate. (R)-2-Methylmalate <=> 2-Methylmaleate + H2O (R03896, EC 4.2.1.35). Catalysed by 3-isopropylmalate/(R)-2-methylmalate dehydratase large subunit: leuC; 3-isopropylmalate/(R)-2-methylmalate dehydratase small subunit: leuD.
3) 2-Methylmaleate => D-erythro-3-Methylmalate. 2-Methylmaleate + H2O <=> D-erythro-3-Methylmalate (R03898, EC 4.2.1.35). Catalysed by 3-isopropylmalate/(R)-2-methylmalate dehydratase large subunit: leuC; 3-isopropylmalate/(R)-2-methylmalate dehydratase small subunit: leuD.
4) D-erythro-3-Methylmalate => 2-Oxobutanoate. 2-Oxobutanoate + CO2 + NADH + H+ <=> D-erythro-3-Methylmalate + NAD+ (R00994, EC 1.1.1.85). Catalysed by 3-isopropylmalate dehydrogenase: leuB.

Further reactions
- L-Threonine => 2-Oxobutanoate. L-Threonine <=> 2-Oxobutanoate + Ammonia (R00996, EC 4.3.1.19). Catalysed by threonine dehydratase: ilvA (FSB75_08390).
- L-Leucine <=> 4-Methyl-2-oxopentanoate. L-Leucine + 2-Oxoglutarate <=> 4-Methyl-2-oxopentanoate + L-Glutamate (R01090, EC 2.6.1.42). Catalysed by branched-chain amino acid aminotransferase: FSB75_07950, FSB75_08415, FSB75_08880, FSB75_14695.

This pathway is Valine, leucine and isoleucine biosynthesis - Flavisolibacter ginsenosidimutans.
KEGG pathway fgg00290
Class: Metabolism > Amino acid metabolism

Modules complete in this genome
- Valine/isoleucine biosynthesis, pyruvate => valine / 2-oxobutanoate => isoleucine (M00019)
- Isoleucine biosynthesis, threonine => 2-oxobutanoate => isoleucine (M00570)
- Leucine biosynthesis, 2-oxoisovalerate => 2-oxoisocaproate (M00432)
